NAD Metabolism in Acidovorax wautersii DSM 27981
Subsystem of EMBL GEMs Acidovorax wautersii DSM 27981, a genome-scale metabolic model of Acidovorax wautersii DSM 27981. It holds 4 reactions and 4 genes.
The model file names no subsystems; reactions are grouped by the subsystem or pathway that their identifiers have in BiGG, VMH, KEGG or MetaCyc, so a group may be only a fragment of its pathway.

reaction | equation | compartment | EC | gene rule | PMID
NADS2: Nicotinate-mononucleotide adenylyltransferase | ATP + Deamino-NAD+ + L-Glutamine + H2O => AMP + L-Glutamate + H+ + Nicotinamide adenine dinucleotide + Diphosphate | cytosol | 6.3.5.1 | WP_092936754.1 or WP_092940223.1 or WP_092940482.1 | -
NMNHYD: Nicotinamide ribonucleotide phosphohydrolase | H2O + NMN => Phosphate + N Ribosylnicotinamide C11H15N2O5 | cytosol | 3.1.3.5 | WP_092938618.1 | -
NICRNS: Nicotinate D-ribonucleotide synthase (ATP) | ATP + Nicotinate D-ribonucleoside => ADP + H+ + Nicotinate D-ribonucleotide | cytosol | 2.7.1.173 | WP_092938618.1 | -
NT5C: 5'-nucleotidase | H2O + Nicotinate D-ribonucleotide => Phosphate + Nicotinate D-ribonucleoside | cytosol | 3.1.3.5 | - | -

Genes: WP_092936754.1, WP_092940223.1, WP_092940482.1, WP_092938618.1